MapMan bin: Photosynthesis > calvin cycle > phosphoribulokinase
Species: Saccharum spontaneum
Database: MapMan bin assignment (PLAZA 5.0)
Identifier: 1.2.11
Parent bin: Photosynthesis > calvin cycle

Genes assigned to this bin (4):
Sspon.04G0005710-2B Sspon.05G0004110-1A Sspon.05G0004110-2C Sspon.05G0004110-3D
